Organism: Lupinus albus
Source: MapMan bin assignment (PLAZA 5.0)

Genes assigned to this bin (1):
- Lalb_Chr11g0074191

MapMan bin: Amino acid metabolism > biosynthesis > aspartate family > aspartate-derived amino acids > methionine > salvage pathway > methylthioribose-1-phosphate isomerase (MTI)
Identifier: 4.1.2.2.6.4.3
Parent bin: Amino acid metabolism > biosynthesis > aspartate family > aspartate-derived amino acids > methionine > salvage pathway
